Organism: Helianthus annuus
Source: MapMan bin assignment (PLAZA 5.0)

Squalene synthase (2):
HanXRQChr10g0290101, HanXRQChr15g0496421

Squalene epoxidase (6):
HanXRQChr04g0112431, HanXRQChr05g0137601, HanXRQChr10g0297701, HanXRQChr10g0319891, HanXRQChr14g0447731, HanXRQChr15g0493131

Synthase (1):
HanXRQChr09g0260661

MapMan bin: Secondary metabolism > terpenoids > cycloartenol biosynthesis
Identifier: 9.1.5
Parent bin: Secondary metabolism > terpenoids
Child terms with annotated genes: Secondary metabolism > terpenoids > cycloartenol biosynthesis > squalene synthase (2); Secondary metabolism > terpenoids > cycloartenol biosynthesis > squalene epoxidase (6); Secondary metabolism > terpenoids > cycloartenol biosynthesis > cycloartenol synthase (1)
